One subsystem of AGORA2 Fusobacterium periodonticum ATCC 33693, a genome-scale metabolic model of Fusobacterium periodonticum ATCC 33693, version 2.01: 106 reactions and 10 genes.

- 2-Methylprop-2-enoyl-CoA + H2O → (S)-3-Hydroxyisobutyryl-CoA in the cytosol. 3-hydroxyacyl-CoA dehydratase (3-hydroxyisobutyryl-CoA) (EC 4.2.1.17), encoded by FUSPEROL_RS11975 or FUSPEROL_RS04645.
- (R)-3-hydroxybutanoyl-CoA(4-) ⇌ crotonoyl-CoA(4-) + H2O in the cytosol. 3-hydroxyacyl-CoA ((R)-3-hydroxybutanoyl-CoA) (EC 4.2.1.55), encoded by FUSPEROL_RS11975 or FUSPEROL_RS04645.
- (S)-3-hydroxybutanoyl-CoA(4-) ⇌ crotonoyl-CoA(4-) + H2O in the cytosol. 3-hydroxyacyl-CoA dehydratase (3-hydroxybutanoyl-CoA) (EC 4.2.1.17), encoded by FUSPEROL_RS11975 or FUSPEROL_RS04645.
- 2-methylcrotonoyl-CoA(4-) + H2O ⇌ (2S,3S)-3-hydroxy-2-methylbutanoyl-CoA(4-) in the cytosol. 2-Methylprop-2-enoyl-CoA (2-Methylbut-2-enoyl-CoA) (EC 4.2.1.17), encoded by FUSPEROL_RS11975 or FUSPEROL_RS04645.
- (2S,3S)-3-hydroxy-2-methylbutanoyl-CoA(4-) + NAD+ ⇌ 2-methylacetoacetyl-CoA(4-) + H+ + NADH in the cytosol. 3-hydroxyacyl-CoA dehydrogenase (2-Methylacetoacetyl-CoA) (EC 1.1.1.35), encoded by (FUSPEROL_RS11980 and unknown gene) or FUSPEROL_RS11980.
- ATP + CoA + tetradecanoate (n-C14:0) → AMP + Diphosphate + Tetradecanoyl-CoA (n-C14:0CoA) in the cytosol. Fatty-Acid- Coenzyme A Ligase (Tetradecanoate) (EC 6.2.1.3), encoded by FUSPEROL_RS11080 or FUSPEROL_RS11080 or FUSPEROL_RS09250.
- ATP + CoA + Hexadecanoate (n-C16:0) → AMP + Palmitoyl-CoA (n-C16:0CoA) + Diphosphate in the cytosol. C160 Fatty Acid Activation (EC 6.2.1.3), encoded by FUSPEROL_RS11080 or FUSPEROL_RS11080 or FUSPEROL_RS09250.
- ATP + CoA + Hexadecenoate (n-C16:1) ⇌ AMP + Hexadecenoyl-CoA (n-C16:1CoA) + Diphosphate in the cytosol. Fatty-Acid- Coenzyme A Ligase (Hexadecenoate), encoded by FUSPEROL_RS09250 or FUSPEROL_RS11080 or FUSPEROL_RS11080.
- ATP + CoA + octadecanoate (n-C18:0) → AMP + Diphosphate + Stearoyl-CoA (n-C18:0CoA) in the cytosol. C180 Fatty Acid Activation (EC 6.2.1.3), encoded by FUSPEROL_RS11080 or FUSPEROL_RS09250 or FUSPEROL_RS11080.
- ATP + CoA + octadecenoate (n-C18:1) → AMP + Octadecenoyl-CoA (n-C18:1CoA) + Diphosphate in the cytosol. C181 Fatty Acid Activation (EC 6.2.1.3), encoded by FUSPEROL_RS09250 or FUSPEROL_RS11080 or FUSPEROL_RS11080.
- ATP + CoA + Fatty acid (Anteiso-C15:0) ⇌ fa4coa,Anteiso-C15:0 CoA Anteisopentadecanoyl-CoA + AMP + Diphosphate in the cytosol. fatty-acid--CoA ligase (ANTEISO15) (EC 6.2.1.3), encoded by FUSPEROL_RS11080 or FUSPEROL_RS11080 or FUSPEROL_RS09250.
- ATP + CoA + Fatty acid (Anteiso-C17:0) ⇌ fa12coa,Anteiso-C17:0 CoA Anteisoheptadecanoyl-CoA + AMP + Diphosphate in the cytosol. fatty-acid--CoA ligase (ANTEISO17) (EC 6.2.1.3), encoded by FUSPEROL_RS11080 or FUSPEROL_RS11080 or FUSPEROL_RS09250.
- ATP + CoA + Fatty acid (Iso-C14:0) ⇌ AMP + fa1coa,Iso-C14:0 CoA Isotetradecanoyl-CoA + Diphosphate in the cytosol. fatty-acid--CoA ligase (ISO14) (EC 6.2.1.3), encoded by FUSPEROL_RS11080 or FUSPEROL_RS11080 or FUSPEROL_RS09250.
- ATP + CoA + Fatty acid (Iso-C15:0) ⇌ AMP + fa3coa,Iso-C15:0 CoA Isopentadecanoyl-CoA + Diphosphate in the cytosol. fatty-acid--CoA ligase (ISO15) (EC 6.2.1.3), encoded by FUSPEROL_RS11080 or FUSPEROL_RS09250 or FUSPEROL_RS11080.
- ATP + CoA + Fatty acid (iso-C16:0) ⇌ AMP + fa6coa,Iso-C16:0 CoA Isohexadecanoyl-CoA + Diphosphate in the cytosol. fatty-acid--CoA ligase (ISO16) (EC 6.2.1.3), encoded by FUSPEROL_RS09250 or FUSPEROL_RS11080 or FUSPEROL_RS11080.
- ATP + CoA + Fatty acid (Iso-C17:0) ⇌ AMP + fa11coa, Iso-C17:0 CoA Isoheptadecanoyl-CoA + Diphosphate in the cytosol. fatty-acid--CoA ligase (ISO17) (EC 6.2.1.3), encoded by FUSPEROL_RS11080 or FUSPEROL_RS11080 or FUSPEROL_RS09250.
- Acetoacetyl-CoA + H+ + NADH ⇌ (S)-3-hydroxybutanoyl-CoA(4-) + NAD+ in the cytosol. 3-hydroxyacyl-CoA dehydrogenase (acetoacetyl-CoA) (EC 1.1.1.35), encoded by (FUSPEROL_RS11980 and unknown gene) or FUSPEROL_RS11980.
- 3-Oxohexanoyl-CoA + H+ + NADH ⇌ (S)-3-Hydroxyhexanoyl-CoA + NAD+ in the cytosol. 3-hydroxyacyl-CoA dehydrogenase (3-oxohexanoyl-CoA) (EC 1.1.1.35), encoded by (unknown gene and FUSPEROL_RS11980) or FUSPEROL_RS11980.
- 3-Oxooctanoyl-CoA + H+ + NADH ⇌ (S)-3-Hydroxyoctanoyl-CoA + NAD+ in the cytosol. 3-hydroxyacyl-CoA dehydrogenase (3-oxooctanoyl-CoA) (EC 1.1.1.35), encoded by (FUSPEROL_RS11980 and unknown gene) or FUSPEROL_RS11980.
- (S)-3-Hydroxyoctanoyl-CoA ⇌ H2O + trans-Oct-2-enoyl-CoA in the cytosol. 3-hydroxyacyl-CoA dehydratase (3-hydroxyoctanoyl-CoA) (EC 4.2.1.17), encoded by FUSPEROL_RS11975 or FUSPEROL_RS04645.
- 3-Oxodecanoyl-CoA + H+ + NADH ⇌ (S)-3-Hydroxydecanoyl-CoA + NAD+ in the cytosol. 3-hydroxyacyl-CoA dehydrogenase (3-oxodecanoyl-CoA) (EC 1.1.1.35), encoded by (FUSPEROL_RS11980 and unknown gene) or FUSPEROL_RS11980.
- (S)-3-Hydroxydecanoyl-CoA ⇌ trans-Dec-2-enoyl-CoA + H2O in the cytosol. 3-hydroxyacyl-CoA dehydratase (3-hydroxydecanoyl-CoA) (EC 4.2.1.17), encoded by FUSPEROL_RS11975 or FUSPEROL_RS04645.
- 3-Oxododecanoyl-CoA + H+ + NADH ⇌ (S)-3-Hydroxydodecanoyl-CoA + NAD+ in the cytosol. 3-hydroxyacyl-CoA dehydrogenase (3-oxododecanoyl-CoA) (EC 1.1.1.35), encoded by (FUSPEROL_RS11980 and unknown gene) or FUSPEROL_RS11980.
- (S)-3-Hydroxydodecanoyl-CoA ⇌ trans-Dodec-2-enoyl-CoA + H2O in the cytosol. 3-hydroxyacyl-CoA dehydratase (3-hydroxydodecanoyl-CoA) (EC 4.2.1.17), encoded by FUSPEROL_RS11975 or FUSPEROL_RS04645.
- 3-Oxotetradecanoyl-CoA + H+ + NADH ⇌ (S)-3-Hydroxytetradecanoyl-CoA + NAD+ in the cytosol. 3-hydroxyacyl-CoA dehydrogenase (3-oxotetradecanoyl-CoA) (EC 1.1.1.35), encoded by (unknown gene and FUSPEROL_RS11980) or FUSPEROL_RS11980.
- (S)-3-Hydroxytetradecanoyl-CoA ⇌ H2O + trans-Tetradec-2-enoyl-CoA in the cytosol. 3-hydroxyacyl-CoA dehydratase (3-hydroxytetradecanoyl-CoA) (EC 4.2.1.17), encoded by FUSPEROL_RS11975 or FUSPEROL_RS04645.
- 3-oxopalmitoyl-CoA(4-) + H+ + NADH ⇌ (S)-3-Hydroxyhexadecanoyl-CoA + NAD+ in the cytosol. 3-hydroxyacyl-CoA dehydrogenase (3-oxohexadecanoyl-CoA) (EC 1.1.1.35), encoded by (FUSPEROL_RS11980 and unknown gene) or FUSPEROL_RS11980.
- (S)-3-Hydroxyhexadecanoyl-CoA ⇌ H2O + trans-Hexadec-2-enoyl-CoA in the cytosol. 3-hydroxyacyl-CoA dehydratase (3-hydroxyhexadecanoyl-CoA) (EC 4.2.1.17), encoded by FUSPEROL_RS04645 or FUSPEROL_RS11975.
- (3S)-3-Hydroxyadipyl-CoA + NAD+ → H+ + NADH + 3-Oxoadipyl-CoA in the cytosol. 3-hydroxyadipyl-CoA dehydrogenase (NADH) (EC 1.1.1.35), encoded by (FUSPEROL_RS11980 and unknown gene) or FUSPEROL_RS11980.
- 10-methyl-3-hydroxy-dodecanoyl-ACP → 10-methyl-trans-dodec-2-enoyl-ACP + H2O in the cytosol. 10-methyl-3-hydroxy-dodecanoyl-ACP hydro-lyase (EC 4.2.1.59), no gene assigned.
- 10-methyl-trans-dodec-2-enoyl-ACP + H+ + NADH → 10-methyl-dodecanoyl-ACP + NAD+ in the cytosol. 10-methyl-trans-dodec-2-enoyl-ACPNAD+ oxidoreductase (A-specific) (EC 1.3.1.9), no gene assigned.
- 10-methyl-dodecanoyl-ACP + H+ + Malonyl-[acyl-carrier protein] → 12-methyl-3-oxo-tetra-decanoyl-ACP + acyl carrier protein + CO2 in the cytosol. 10-methyl-dodecanoyl-ACPmalonyl-[acyl-carrier-protein] C-acyltransferase (decarboxylating) (EC 2.3.1.41), encoded by fabF and FUSPEROL_RS11470.
- 12-methyl-3-oxo-tetra-decanoyl-ACP + H+ + NADPH ⇌ 12-methyl-3-hydroxy-tetra-decanoyl-ACP + NADP+ in the cytosol. 12-methyl-3-oxo-tetra-decanoyl-ACPNADP+ oxidoreductase (EC 1.1.1.100), encoded by fabG or FUSPEROL_RS11925 or FUSPEROL_RS10945.
- 12-methyl-3-hydroxy-tetra-decanoyl-ACP → 12-methyl-trans-tetra-dec-2-enoyl-ACP + H2O in the cytosol. 12-methyl-3-hydroxy-tetra-decanoyl-ACP hydro-lyase (EC 4.2.1.59), no gene assigned.
- 12-methyl-trans-tetra-dec-2-enoyl-ACP + H+ + NADH → 12-methyl-tetra-decanoyl-ACP + NAD+ in the cytosol. 12-methyl-trans-tetra-dec-2-enoyl-ACPNAD+ oxidoreductase (A-specific) (EC 1.3.1.9), no gene assigned.
- 12-methyl-tetra-decanoyl-ACP + H+ + Malonyl-[acyl-carrier protein] → 14-methyl-3-oxo-hexa-decanoyl-ACP + acyl carrier protein + CO2 in the cytosol. 12-methyl-tetra-decanoyl-ACPmalonyl-[acyl-carrier-protein] C-acyltransferase (decarboxylating) (EC 2.3.1.41), encoded by FUSPEROL_RS11470 and fabF.
- 14-methyl-3-oxo-hexa-decanoyl-ACP + H+ + NADPH ⇌ 14-methyl-3-hydroxy-hexa-decanoyl-ACP + NADP+ in the cytosol. 14-methyl-3-oxo-hexa-decanoyl-ACPNADP+ oxidoreductase (EC 1.1.1.100), encoded by FUSPEROL_RS11925 or fabG or FUSPEROL_RS10945.
- 14-methyl-3-hydroxy-hexa-decanoyl-ACP → 14-methyl-trans-hexa-dec-2-enoyl-ACP + H2O in the cytosol. 14-methyl-3-hydroxy-hexa-decanoyl-ACP hydro-lyase (EC 4.2.1.59), no gene assigned.
- 14-methyl-trans-hexa-dec-2-enoyl-ACP + H+ + NADH → 14-methyl-hexa-decanoyl-ACP + NAD+ in the cytosol. 14-methyl-trans-hexa-dec-2-enoyl-ACPNAD+ oxidoreductase (A-specific) (EC 1.3.1.9), no gene assigned.
- acyl carrier protein + CO2 + H2O + Myristoyl-ACP (n-C14:0ACP) + 2 NADP+ → Dodecanoyl-ACP (n-C12:0ACP) + 3 H+ + Malonyl-[acyl-carrier protein] + 2 NADPH in the cytosol. Fatty-acyl-ACP synthase (n-C14:0ACP), reversed, no gene assigned.
- Dodecanoyl-ACP (n-C12:0ACP) + H+ + Malonyl-[acyl-carrier protein] → 3-Oxotetradecanoyl-[acyl-carrier protein] + acyl carrier protein + CO2 in the cytosol. 3-oxoacyl-[acyl-carrier-protein] synthase (n-C14:0) (EC 2.3.1.41), encoded by FUSPEROL_RS11470 and fabF.
- 3-Oxotetradecanoyl-[acyl-carrier protein] + H+ + NADPH ⇌ (R)-3-Hydroxytetradecanoyl-[acyl-carrier protein] + NADP+ in the cytosol. 3-oxoacyl-[acyl-carrier-protein] reductase (n-C14:0) (EC 1.1.1.100), encoded by fabG or FUSPEROL_RS11925 or FUSPEROL_RS10945.
- H+ + Malonyl-[acyl-carrier protein] + Octanoyl-ACP (n-C8:0ACP) → 3-Oxodecanoyl-[acyl-carrier protein] + acyl carrier protein + CO2 in the cytosol. 3-oxoacyl-[acyl-carrier-protein] synthase (n-C10:0) (EC 2.3.1.41), encoded by fabF and FUSPEROL_RS11470.
- 3-Oxodecanoyl-[acyl-carrier protein] + H+ + NADPH ⇌ (R)-3-Hydroxydecanoyl-[acyl-carrier protein] + NADP+ in the cytosol. 3-oxoacyl-[acyl-carrier-protein] reductase (n-C10:0) (EC 1.1.1.100), encoded by FUSPEROL_RS10945 or FUSPEROL_RS11925 or fabG.
- 10-methyl-undecanoyl-ACP + H+ + Malonyl-[acyl-carrier protein] → 12-methyl-3-oxo-tridecanoyl-ACP + acyl carrier protein + CO2 in the cytosol. 10-methyl-undecanoyl-ACPmalonyl-[acyl-carrier-protein] C-acyltransferase (decarboxylating) (EC 2.3.1.41), encoded by fabF and FUSPEROL_RS11470.
- 12-methyl-3-oxo-tridecanoyl-ACP + H+ + NADPH ⇌ 12-methyl-3-hydroxy-tridecanoyl-ACP + NADP+ in the cytosol. 12-methyl-3-oxo-tridecanoyl-ACPNADP+ oxidoreductase (EC 1.1.1.100), encoded by FUSPEROL_RS11925 or fabG or FUSPEROL_RS10945.
- 11-methyl-dodecanoyl-ACP + H+ + Malonyl-[acyl-carrier protein] → 13-methyl-3-oxo-tetra-decanoyl-ACP + acyl carrier protein + CO2 in the cytosol. 11-methyl-dodecanoyl-ACPmalonyl-[acyl-carrier-protein] C-acyltransferase (decarboxylating) (EC 2.3.1.41), encoded by FUSPEROL_RS11470 and fabF.
- 13-methyl-3-oxo-tetra-decanoyl-ACP + H+ + NADPH ⇌ 13-methyl-3-hydroxy-tetra-decanoyl-ACP + NADP+ in the cytosol. 13-methyl-3-oxo-tetra-decanoyl-ACPNADP+ oxidoreductase (EC 1.1.1.100), encoded by fabG or FUSPEROL_RS11925 or FUSPEROL_RS10945.
- 13-methyl-3-hydroxy-tetra-decanoyl-ACP → 13-methyl-trans-tetra-dec-2-enoyl-ACP + H2O in the cytosol. 13-methyl-3-hydroxy-tetra-decanoyl-ACP hydro-lyase (EC 4.2.1.59), no gene assigned.
- 13-methyl-trans-tetra-dec-2-enoyl-ACP + H+ + NADH → 13-methyl-tetra-decanoyl-ACP + NAD+ in the cytosol. 13-methyl-trans-tetra-dec-2-enoyl-ACPNAD+ oxidoreductase (A-specific) (EC 1.3.1.9), no gene assigned.
- 13-methyl-tetra-decanoyl-ACP + H+ + Malonyl-[acyl-carrier protein] → 15-methyl-3-oxo-hexa-decanoyl-ACP + acyl carrier protein + CO2 in the cytosol. 13-methyl-tetra-decanoyl-ACPmalonyl-[acyl-carrier-protein] C-acyltransferase (decarboxylating) (EC 2.3.1.41), encoded by fabF and FUSPEROL_RS11470.
- 15-methyl-3-oxo-hexa-decanoyl-ACP + H+ + NADPH ⇌ 15-methyl-3-hydroxy-hexa-decanoyl-ACP + NADP+ in the cytosol. 15-methyl-3-oxo-hexa-decanoyl-ACPNADP+ oxidoreductase (EC 1.1.1.100), encoded by FUSPEROL_RS11925 or fabG or FUSPEROL_RS10945.
- 15-methyl-3-hydroxy-hexa-decanoyl-ACP → 15-methyl-trans-hexa-dec-2-enoyl-ACP + H2O in the cytosol. 15-methyl-3-hydroxy-hexa-decanoyl-ACP hydro-lyase (EC 4.2.1.59), no gene assigned.
- 15-methyl-trans-hexa-dec-2-enoyl-ACP + H+ + NADH → 15-methyl-hexa-decanoyl-ACP + NAD+ in the cytosol. 15-methyl-trans-hexa-dec-2-enoyl-ACPNAD+ oxidoreductase (A-specific) (EC 1.3.1.9), no gene assigned.
- Decanoyl-ACP (n-C10:0ACP) + H+ + Malonyl-[acyl-carrier protein] → 3-Oxododecanoyl-[acyl-carrier protein] + acyl carrier protein + CO2 in the cytosol. 3-oxoacyl-[acyl-carrier-protein] synthase (n-C12:0) (EC 2.3.1.41), encoded by FUSPEROL_RS11470 and fabF.
- 3-Oxododecanoyl-[acyl-carrier protein] + H+ + NADPH ⇌ (R)-3-Hydroxydodecanoyl-[acyl-carrier protein] + NADP+ in the cytosol. 3-oxoacyl-[acyl-carrier-protein] reductase (n-C12:0) (EC 1.1.1.100), encoded by fabG or FUSPEROL_RS11925 or FUSPEROL_RS10945.
- 12-methyl-tridecanoyl-ACP + H+ + Malonyl-[acyl-carrier protein] → 14-methyl-3-oxo-pentadecanoyl-ACP + acyl carrier protein + CO2 in the cytosol. 12-methyl-tridecanoyl-ACPmalonyl-[acyl-carrier-protein] C-acyltransferase (decarboxylating) (EC 2.3.1.41), encoded by FUSPEROL_RS11470 and fabF.
- 14-methyl-3-oxo-pentadecanoyl-ACP + H+ + NADPH ⇌ 14-methyl-3-hydroxy-pentadecanoyl-ACP + NADP+ in the cytosol. 14-methyl-3-oxo-pentadecanoyl-ACPNADP+ oxidoreductase (EC 1.1.1.100), encoded by FUSPEROL_RS10945 or FUSPEROL_RS11925 or fabG.
- H+ + Malonyl-[acyl-carrier protein] + Myristoyl-ACP (n-C14:0ACP) → 3-Oxohexadecanoyl-[acyl-carrier protein] + acyl carrier protein + CO2 in the cytosol. 3-oxoacyl-[acyl-carrier-protein] synthase (n-C16:0) (EC 2.3.1.41), encoded by fabF and FUSPEROL_RS11470.
- 3-Oxohexadecanoyl-[acyl-carrier protein] + H+ + NADPH ⇌ R-3-hydroxypalmitoyl-[acyl-carrier protein] + NADP+ in the cytosol. 3-oxoacyl-[acyl-carrier-protein] reductase (n-C16:0) (EC 1.1.1.100), encoded by FUSPEROL_RS10945 or FUSPEROL_RS11925 or fabG.
- H+ + Malonyl-[acyl-carrier protein] + Palmitoyl-ACP (n-C16:0ACP) → 3-Oxooctadecanoyl-[acyl-carrier protein] + acyl carrier protein + CO2 in the cytosol. 3-oxoacyl-[acyl-carrier-protein] synthase (n-C18:0) (EC 2.3.1.41), encoded by fabF and FUSPEROL_RS11470.
- 3-Oxooctadecanoyl-[acyl-carrier protein] + H+ + NADPH ⇌ (R)-3-Hydroxyoctadecanoyl-[acyl-carrier protein] + NADP+ in the cytosol. 3-oxoacyl-[acyl-carrier-protein] reductase (n-C18:0) (EC 1.1.1.100), encoded by FUSPEROL_RS10945 or fabG or FUSPEROL_RS11925.
- 2-methylpropionyl-ACP,isobutyryl-ACP + H+ + Malonyl-[acyl-carrier protein] → 4-methyl-3-oxo-pentanoyl-ACP + acyl carrier protein + CO2 in the cytosol. 2-methylpropionyl-ACPmalonyl-[acyl-carrier-protein] C-acyltransferase (decarboxylating) (EC 2.3.1.41), encoded by FUSPEROL_RS11470 and fabF.
- 4-methyl-3-oxo-pentanoyl-ACP + H+ + NADPH ⇌ 4-methyl-3-hydroxy-pentanoyl-ACP + NADP+ in the cytosol. 4-methyl-3-oxo-pentanoyl-ACPNADP+ oxidoreductase (EC 1.1.1.100), encoded by FUSPEROL_RS11925 or fabG or FUSPEROL_RS10945.
- 3-methylbutanoyl-ACP,isovaleryl-ACP + H+ + Malonyl-[acyl-carrier protein] → 5-methyl-3-oxo-hexanoyl-ACP + acyl carrier protein + CO2 in the cytosol. 3-methylbutanoyl-ACPmalonyl-[acyl-carrier-protein] C-acyltransferase (decarboxylating) (EC 2.3.1.41), encoded by fabF and FUSPEROL_RS11470.
- 5-methyl-3-oxo-hexanoyl-ACP + H+ + NADPH ⇌ 5-methyl-3-hydroxy-hexanoyl-ACP + NADP+ in the cytosol. 5-methyl-3-oxo-hexanoyl-ACPNADP+ oxidoreductase (EC 1.1.1.100), encoded by FUSPEROL_RS10945 or FUSPEROL_RS11925 or fabG.
- 5-methyl-3-hydroxy-hexanoyl-ACP → 5-methyl-trans-hex-2-enoyl-ACP + H2O in the cytosol. 5-methyl-3-hydroxy-hexanoyl-ACP hydro-lyase (EC 4.2.1.59), no gene assigned.
- 5-methyl-trans-hex-2-enoyl-ACP + H+ + NADH → 5-methyl-hexanoyl-ACP + NAD+ in the cytosol. 5-methyl-trans-hex-2-enoyl-ACPNAD+ oxidoreductase (A-specific) (EC 1.3.1.9), no gene assigned.
- 5-methyl-hexanoyl-ACP + H+ + Malonyl-[acyl-carrier protein] → 7-methyl-3-oxo-octanoyl-ACP + acyl carrier protein + CO2 in the cytosol. 5-methyl-hexanoyl-ACPmalonyl-[acyl-carrier-protein] C-acyltransferase (decarboxylating) (EC 2.3.1.41), encoded by fabF and FUSPEROL_RS11470.
- 7-methyl-3-oxo-octanoyl-ACP + H+ + NADPH ⇌ 7-methyl-3-hydroxy-octanoyl-ACP + NADP+ in the cytosol. 7-methyl-3-oxo-octanoyl-ACPNADP+ oxidoreductase (EC 1.1.1.100), encoded by fabG or FUSPEROL_RS11925 or FUSPEROL_RS10945.
- 7-methyl-3-hydroxy-octanoyl-ACP → 7-methyl-trans-oct-2-enoyl-ACP + H2O in the cytosol. 7-methyl-3-hydroxy-octanoyl-ACP hydro-lyase (EC 4.2.1.59), no gene assigned.
- 7-methyl-trans-oct-2-enoyl-ACP + H+ + NADH → 7-methyl-octanoyl-ACP + NAD+ in the cytosol. 7-methyl-trans-oct-2-enoyl-ACPNAD+ oxidoreductase (A-specific) (EC 1.3.1.9), no gene assigned.
- 7-methyl-octanoyl-ACP + H+ + Malonyl-[acyl-carrier protein] → 9-methyl-3-oxo-decanoyl-ACP + acyl carrier protein + CO2 in the cytosol. 7-methyl-octanoyl-ACPmalonyl-[acyl-carrier-protein] C-acyltransferase (decarboxylating) (EC 2.3.1.41), encoded by fabF and FUSPEROL_RS11470.
- 9-methyl-3-oxo-decanoyl-ACP + H+ + NADPH ⇌ 9-methyl-3-hydroxy-decanoyl-ACP + NADP+ in the cytosol. 9-methyl-3-oxo-decanoyl-ACPNADP+ oxidoreductase (EC 1.1.1.100), encoded by FUSPEROL_RS10945 or fabG or FUSPEROL_RS11925.
- 9-methyl-3-hydroxy-decanoyl-ACP → 9-methyl-trans-dec-2-enoyl-ACP + H2O in the cytosol. 9-methyl-3-hydroxy-decanoyl-ACP hydro-lyase (EC 4.2.1.59), no gene assigned.
- 9-methyl-trans-dec-2-enoyl-ACP + H+ + NADH → 9-methyl-decanoyl-ACP + NAD+ in the cytosol. 9-methyl-trans-dec-2-enoyl-ACPNAD+ oxidoreductase (A-specific) (EC 1.3.1.9), no gene assigned.
- 9-methyl-decanoyl-ACP + H+ + Malonyl-[acyl-carrier protein] → 11-methyl-3-oxo-dodecanoyl-ACP + acyl carrier protein + CO2 in the cytosol. 9-methyl-decanoyl-ACPmalonyl-[acyl-carrier-protein] C-acyltransferase (decarboxylating) (EC 2.3.1.41), encoded by FUSPEROL_RS11470 and fabF.
- 11-methyl-3-oxo-dodecanoyl-ACP + H+ + NADPH ⇌ 11-methyl-3-hydroxy-dodecanoyl-ACP + NADP+ in the cytosol. 11-methyl-3-oxo-dodecanoyl-ACPNADP+ oxidoreductase (EC 1.1.1.100), encoded by FUSPEROL_RS10945 or FUSPEROL_RS11925 or fabG.
- 11-methyl-3-hydroxy-dodecanoyl-ACP → 11-methyl-trans-dodec-2-enoyl-ACP + H2O in the cytosol. 11-methyl-3-hydroxy-dodecanoyl-ACP hydro-lyase (EC 4.2.1.59), no gene assigned.
- 11-methyl-trans-dodec-2-enoyl-ACP + H+ + NADH → 11-methyl-dodecanoyl-ACP + NAD+ in the cytosol. 11-methyl-trans-dodec-2-enoyl-ACPNAD+ oxidoreductase (A-specific) (EC 1.3.1.9), no gene assigned.
- 2-methylbutanoyl-ACP,2-methylbutyryl-ACP + H+ + Malonyl-[acyl-carrier protein] → 4-methyl-3-oxo-hexanoyl-ACP + acyl carrier protein + CO2 in the cytosol. 4-methyl-3-oxo-hexanoyl-ACPmalonyl-[acyl-carrier-protein] C-acyltransferase (decarboxylating) (EC 2.3.1.41), encoded by FUSPEROL_RS11470 and fabF.
- 4-methyl-3-oxo-hexanoyl-ACP + H+ + NADPH ⇌ 4-methyl-3-hydroxy-hexanoyl-ACP + NADP+ in the cytosol. 4-methyl-3-oxo-hexanoyl-ACPNADP+ oxidoreductase (EC 1.1.1.100), encoded by FUSPEROL_RS10945 or FUSPEROL_RS11925 or fabG.
- 4-methyl-3-hydroxy-hexanoyl-ACP → 4-methyl-trans-hex-2-enoyl-ACP + H2O in the cytosol. 4-methyl-3-hydroxy-hexanoyl-ACP hydro-lyase (EC 4.2.1.59), no gene assigned.
- 4-methyl-trans-hex-2-enoyl-ACP + H+ + NADH → 4-methyl-hexanoyl-ACP + NAD+ in the cytosol. 4-methyl-trans-hex-2-enoyl-ACPNAD+ oxidoreductase (A-specific) (EC 1.3.1.9), no gene assigned.
- 4-methyl-hexanoyl-ACP + H+ + Malonyl-[acyl-carrier protein] → 6-methyl-3-oxo-octanoyl-ACP + acyl carrier protein + CO2 in the cytosol. 4-methyl-hexanoyl-ACPmalonyl-[acyl-carrier-protein] C-acyltransferase (decarboxylating) (EC 2.3.1.41), encoded by fabF and FUSPEROL_RS11470.
- 6-methyl-3-oxo-octanoyl-ACP + H+ + NADPH ⇌ 6-methyl-3-hydroxy-octanoyl-ACP + NADP+ in the cytosol. 6-methyl-3-oxo-octanoyl-ACPNADP+ oxidoreductase (EC 1.1.1.100), encoded by FUSPEROL_RS11925 or fabG or FUSPEROL_RS10945.
- 6-methyl-3-hydroxy-octanoyl-ACP → 6-methyl-trans-oct-2-enoyl-ACP + H2O in the cytosol. 6-methyl-3-hydroxy-octanoyl-ACP hydro-lyase (EC 4.2.1.59), no gene assigned.
- 6-methyl-trans-oct-2-enoyl-ACP + H+ + NADH → 6-methyl-octanoyl-ACP + NAD+ in the cytosol. 6-methyl-trans-oct-2-enoyl-ACPNAD+ oxidoreductase (A-specific) (EC 1.3.1.9), no gene assigned.
- 6-methyl-octanoyl-ACP + H+ + Malonyl-[acyl-carrier protein] → 8-methyl-3-oxo-decanoyl-ACP + acyl carrier protein + CO2 in the cytosol. 6-methyl-octanoyl-ACPmalonyl-[acyl-carrier-protein] C-acyltransferase (decarboxylating) (EC 2.3.1.41), encoded by fabF and FUSPEROL_RS11470.
- 8-methyl-3-oxo-decanoyl-ACP + H+ + NADPH ⇌ 8-methyl-3-hydroxy-decanoyl-ACP + NADP+ in the cytosol. 8-methyl-3-oxo-decanoyl-ACPNADP+ oxidoreductase (EC 1.1.1.100), encoded by FUSPEROL_RS10945 or fabG or FUSPEROL_RS11925.
- 8-methyl-3-hydroxy-decanoyl-ACP → 8-methyl-trans-dec-2-enoyl-ACP + H2O in the cytosol. 8-methyl-3-hydroxy-decanoyl-ACP hydro-lyase (EC 4.2.1.59), no gene assigned.
- 8-methyl-trans-dec-2-enoyl-ACP + H+ + NADH → 8-methyl-decanoyl-ACP + NAD+ in the cytosol. 8-methyl-trans-dec-2-enoyl-ACPNAD+ oxidoreductase (A-specific) (EC 1.3.1.9), no gene assigned.
- 8-methyl-decanoyl-ACP + H+ + Malonyl-[acyl-carrier protein] → 10-methyl-3-oxo-dodecanoyl-ACP + acyl carrier protein + CO2 in the cytosol. 8-methyl-decanoyl-ACPmalonyl-[acyl-carrier-protein] C-acyltransferase (decarboxylating) (EC 2.3.1.41), encoded by FUSPEROL_RS11470 and fabF.
- 10-methyl-3-oxo-dodecanoyl-ACP + H+ + NADPH ⇌ 10-methyl-3-hydroxy-dodecanoyl-ACP + NADP+ in the cytosol. 10-methyl-3-oxo-dodecanoyl-ACPNADP+ oxidoreductase (EC 1.1.1.100), encoded by FUSPEROL_RS10945 or fabG or FUSPEROL_RS11925.
- 4-methyl-pentanoyl-ACP + H+ + Malonyl-[acyl-carrier protein] → 6-methyl-3-oxo-heptanoyl-ACP + acyl carrier protein + CO2 in the cytosol. 4-methyl-pentanoyl-ACPmalonyl-[acyl-carrier-protein] C-acyltransferase (decarboxylating) (EC 2.3.1.41), encoded by FUSPEROL_RS11470 and fabF.
- 6-methyl-3-oxo-heptanoyl-ACP + H+ + NADPH ⇌ 6-methyl-3-hydroxy-heptanoyl-ACP + NADP+ in the cytosol. 6-methyl-3-oxo-heptanoyl-ACPNADP+ oxidoreductase (EC 1.1.1.100), encoded by FUSPEROL_RS10945 or FUSPEROL_RS11925 or fabG.
- Butyryl-ACP (n-C4:0ACP) + H+ + Malonyl-[acyl-carrier protein] → 3-Oxohexanoyl-[acyl-carrier protein] + acyl carrier protein + CO2 in the cytosol. 3-oxoacyl-[acyl-carrier-protein] synthase (n-C6:0) (EC 2.3.1.41), encoded by FUSPEROL_RS11470 and fabF.
- 3-Oxohexanoyl-[acyl-carrier protein] + H+ + NADPH ⇌ (R)-3-Hydroxyhexanoyl-[acyl-carrier protein] + NADP+ in the cytosol. 3-oxoacyl-[acyl-carrier-protein] reductase (n-C6:0) (EC 1.1.1.100), encoded by FUSPEROL_RS11925 or fabG or FUSPEROL_RS10945.
- 6-methyl-heptanoyl-ACP + H+ + Malonyl-[acyl-carrier protein] → 8-methyl-3-oxo-nonanoyl-ACP + acyl carrier protein + CO2 in the cytosol. 6-methyl-heptanoyl-ACPmalonyl-[acyl-carrier-protein] C-acyltransferase (decarboxylating) (EC 2.3.1.41), encoded by fabF and FUSPEROL_RS11470.
- 8-methyl-3-oxo-nonanoyl-ACP + H+ + NADPH ⇌ 8-methyl-3-hydroxy-nonanoyl-ACP + NADP+ in the cytosol. 8-methyl-3-oxo-nonanoyl-ACPNADP+ oxidoreductase (EC 1.1.1.100), encoded by FUSPEROL_RS10945 or fabG or FUSPEROL_RS11925.
- H+ + Hexanoyl-ACP (n-C6:0ACP) + Malonyl-[acyl-carrier protein] → 3-Oxooctanoyl-[acyl-carrier protein] + acyl carrier protein + CO2 in the cytosol. 3-oxoacyl-[acyl-carrier-protein] synthase (n-C8:0) (EC 2.3.1.41), encoded by fabF and FUSPEROL_RS11470.
- 3-Oxooctanoyl-[acyl-carrier protein] + H+ + NADPH ⇌ (R)-3-Hydroxyoctanoyl-[acyl-carrier protein] + NADP+ in the cytosol. 3-oxoacyl-[acyl-carrier-protein] reductase (n-C8:0) (EC 1.1.1.100), encoded by fabG or FUSPEROL_RS11925 or FUSPEROL_RS10945.
- 8-methyl-nonanoyl-ACP + H+ + Malonyl-[acyl-carrier protein] → 10-methyl-3-oxo-undecanoyl-ACP + acyl carrier protein + CO2 in the cytosol. 8-methyl-nonanoyl-ACPmalonyl-[acyl-carrier-protein] C-acyltransferase (decarboxylating) (EC 2.3.1.41), encoded by fabF and FUSPEROL_RS11470.
- 10-methyl-3-oxo-undecanoyl-ACP + H+ + NADPH ⇌ 10-methyl-3-hydroxy-undecanoyl-ACP + NADP+ in the cytosol. 10-methyl-3-oxo-undecanoyl-ACPNADP+ oxidoreductase (EC 1.1.1.100), encoded by FUSPEROL_RS10945 or fabG or FUSPEROL_RS11925.
- Acetyl-ACP + H+ + Malonyl-[acyl-carrier protein] → acyl carrier protein + Acetoacetyl-ACP + CO2 in the cytosol. beta-ketoacyl-ACP synthase (EC 2.3.1.41), encoded by fabF and FUSPEROL_RS11470.
- Acetoacetyl-ACP + H+ + NADPH ⇌ (3R)-3-Hydroxyacyl-[acyl-carrier protein] + NADP+ in the cytosol. 3-oxoacyl-[acyl-carrier-protein] reductase (n-C4:0) (EC 1.1.1.100), encoded by fabG or FUSPEROL_RS11925 or FUSPEROL_RS10945.

Subsystem: Fatty acid synthesis